Redox homeostasis
Brassica oleracea, MapMan bin assignment (PLAZA 5.0)

Identifier: 10
Child terms with annotated genes: Redox homeostasis > controlled reactive oxygen generation (17); Redox homeostasis > enzymatic reactive oxygen scavenging (37); Redox homeostasis > glutathione-based redox regulation (87); Redox homeostasis > thiol-based redox regulation (80); Redox homeostasis > ascorbate-based redox regulation (66); Redox homeostasis > tocopherol biosynthesis (12)

Redox homeostasis > controlled reactive oxygen generation (17):
- BolC9t59697H
- BolC8t51830H
- BolC7t45889H
- BolC2t10212H
- BolC5t30466H
- BolC7t45887H
- BolC6t36789H
- BolC3t12904H
- BolC2t11676H
- BolC3t14313H
- BolC2t07293H
- BolC7t44400H
- BolC1t00384H
- BolC9t53105H
- BolC3t19278H
- BolC8t52493H
- BolC9t54716H

Redox homeostasis > enzymatic reactive oxygen scavenging (37):
- BolC2t10182H
- BolC4t27259H
- BolSC55t61217H
- BolC7t46341H
- BolC3t14441H
- BolC7t45890H
- BolC9t54544H
- BolC7t42832H
- BolC5t34377H
- BolC9t56333H
- BolC8t49654H
- BolC1t00369H
- BolC7t44948H
- BolC6t38026H
- BolC4t23391H
- BolC3t15243H
- BolC1t05344H
- BolC9t53697H
- BolC8t49175H
- BolC8t52509H
- BolC4t24476H
- BolC8t52274H
- BolC1t01982H
- BolC9t54490H
- BolC3t20807H
- BolC8t51461H
- BolC5t30624H
- BolC9t58732H
- BolC5t30626H
- BolC4t24545H
- BolC9t53007H
- BolC3t14310H
- BolC7t46518H
- BolC5t29449H
- BolC1t01152H
- BolC8t50788H
- BolC8t52934H

Redox homeostasis > glutathione-based redox regulation (87):
- BolC6t39450H
- BolC2t06795H
- BolC8t51949H
- BolC7t44598H
- BolC3t16070H
- BolC5t28937H
- BolC4t27384H
- BolC9t55154H
- BolC2t11129H
- BolC3t15472H
- BolC5t32427H
- BolC9t53137H
- BolC9t57870H
- BolC2t06065H
- BolC4t24580H
- BolC3t16069H
- BolC2t06063H
- BolC5t30266H
- BolC1t05466H
- BolC2t06061H
- BolC8t51951H
- BolC4t27376H
- BolC9t55937H
- BolC2t08770H
- BolC6t39903H
- BolC6t40163H
- BolC4t21662H
- BolC4t27379H
- BolC6t38759H
- BolC6t38215H
- BolC8t52822H
- BolC7t42517H
- BolC8t49400H
- BolC3t14411H
- BolC5t28936H
- BolC9t58832H
- BolC9t53499H
- BolC4t23664H
- BolC4t26423H
- BolC6t40250H
- BolC2t06062H
- BolC6t39452H
- BolSC101t60212H
- BolC5t29602H
- BolC2t08769H
- BolC7t44713H
- BolC5t30267H
- BolC5t28938H
- BolC5t35031H
- BolC6t40251H
- BolC6t36695H
- BolC3t18096H
- BolC6t36984H
- BolC7t45737H
- BolC7t45742H
- BolC1t00757H
- BolC5t30268H
- BolC6t39451H
- BolC5t31085H
- BolC3t15453H
- BolC3t14412H
- BolC3t14600H
- BolC7t43832H
- BolC3t20748H
- BolC9t56623H
- BolC6t38213H
- BolC2t06064H
- BolC9t53572H
- BolC8t51638H
- BolC4t27383H
- BolC8t51950H
- BolC2t06060H
- BolC8t52438H
- BolC4t23675H
- BolC4t27502H
- BolC2t09943H
- BolC6t37159H
- BolC3t18691H
- BolC3t21120H
- BolC6t38217H
- BolC8t50635H
- BolC6t35220H
- BolC6t38216H
- BolC2t09231H
- BolC3t19122H
- BolC1t01707H
- BolC6t40252H

Redox homeostasis > thiol-based redox regulation (80):
- BolC1t00763H
- BolC1t00946H
- BolC1t01540H
- BolC1t01984H
- BolC1t02125H
- BolC1t03362H
- BolC1t03656H
- BolC1t05303H
- BolC1t05590H
- BolC1t05881H
- BolC2t06751H
- BolC2t08307H
- BolC2t09357H
- BolC2t12138H
- BolC3t12908H
- BolC3t12909H
- BolC3t12910H
- BolC3t12911H
- BolC3t12965H
- BolC3t15159H
- BolC3t15959H
- BolC3t16670H
- BolC3t16771H
- BolC3t18097H
- BolC3t19018H
- BolC3t20146H
- BolC3t20311H
- BolC4t21926H
- BolC4t24180H
- BolC4t25199H
- BolC4t25571H
- BolC4t26254H
- BolC4t27755H
- BolC5t29427H
- BolC5t30524H
- BolC5t31755H
- BolC5t32296H
- BolC5t33578H
- BolC5t34295H
- BolC5t34580H
- BolC5t34710H
- BolC5t34780H
- BolC5t35070H
- BolC6t35255H
- BolC6t35646H
- BolC6t36016H
- BolC6t37085H
- BolC6t37315H
- BolC6t37527H
- BolC6t38765H
- BolC6t38767H
- BolC6t38768H
- BolC6t39024H
- BolC6t39442H
- BolC6t40041H
- BolC6t40121H
- BolC7t40546H
- BolC7t44613H
- BolC7t45033H
- BolC7t45057H
- BolC7t45127H
- BolC7t45639H
- BolC7t45892H
- BolC7t46174H
- BolC7t46539H
- BolC8t50251H
- BolC8t50438H
- BolC8t50794H
- BolC8t52349H
- BolC8t52522H
- BolC9t54228H
- BolC9t54263H
- BolC9t55454H
- BolC9t56145H
- BolC9t56591H
- BolC9t59702H
- BolC9t59703H
- BolC9t59750H
- BolC9t59797H
- BolC9t60001H

Redox homeostasis > ascorbate-based redox regulation (66):
- BolC1t02036H
- BolC8t50426H
- BolC6t40176H
- BolC4t22293H
- BolC5t35057H
- BolC3t16196H
- BolC5t30011H
- BolC1t02237H
- BolC7t41795H
- BolC2t11833H
- BolC3t19571H
- BolC3t16300H
- BolC3t20939H
- BolC3t15023H
- BolC1t05443H
- BolC7t46003H
- BolC2t07636H
- BolC7t42398H
- BolC5t30513H
- BolC2t09278H
- BolC4t23642H
- BolC4t21774H
- BolC7t44211H
- BolC4t25365H
- BolC3t18020H
- BolC4t28259H
- BolC9t59356H
- BolC8t49574H
- BolC7t46363H
- BolC3t17604H
- BolC9t58869H
- BolC5t29356H
- BolC1t05894H
- BolC9t52980H
- BolC3t15735H
- BolC4t26109H
- BolC2t08394H
- BolC8t52100H
- BolC7t44548H
- BolC8t50592H
- BolC2t06465H
- BolC7t46514H
- BolC4t21775H
- BolC7t45928H
- BolC3t15377H
- BolC7t46260H
- BolC9t56651H
- BolC2t11512H
- BolC5t35076H
- BolC9t52969H
- BolC2t06469H
- BolC3t16613H
- BolC4t22389H
- BolC2t08129H
- BolC7t46427H
- BolC8t52558H
- BolC9t57654H
- BolC2t07854H
- BolC4t28682H
- BolC8t48677H
- BolC1t00290H
- BolC6t37258H
- BolC9t54589H
- BolC3t12718H
- BolC3t19512H
- BolC9t57652H

Redox homeostasis > tocopherol biosynthesis (12):
- BolC2t07905H
- BolC2t08246H
- BolC2t09793H
- BolC3t12763H
- BolC3t13868H
- BolC5t29254H
- BolC6t38031H
- BolC6t40271H
- BolC7t46379H
- BolC8t52642H
- BolC9t57911H
- BolC9t59971H
